A KEGG organism pathway
Organism: Polynucleobacter asymbioticus (Prokaryotes > Bacteria > Betaproteobacteria > Polynucleobacter)
Projected from a reference pathway through KEGG orthologs, so not all of it need apply to this organism.

## Reaction sequence 1
1) L-Glutamate => N-Acetyl-L-glutamate. Acetyl-CoA + L-Glutamate <=> CoA + N-Acetyl-L-glutamate (R00259, EC 2.3.1.1). Catalysed by glutamate N-acetyltransferase / amino-acid N-acetyltransferase: Pnuc_0179; amino-acid N-acetyltransferase: Pnuc_1262.
2) N-Acetyl-L-glutamate => N-Acetyl-L-glutamate 5-phosphate. ATP + N-Acetyl-L-glutamate <=> ADP + N-Acetyl-L-glutamate 5-phosphate (R02649, EC 2.7.2.8). Catalysed by acetylglutamate kinase: Pnuc_2013.
3) N-Acetyl-L-glutamate 5-phosphate => N-Acetyl-L-glutamate 5-semialdehyde. N-Acetyl-L-glutamate 5-semialdehyde + Orthophosphate + NADP+ <=> N-Acetyl-L-glutamate 5-phosphate + NADPH + H+ (R03443, EC 1.2.1.38). Catalysed by N-acetyl-gamma-glutamyl-phosphate reductase: Pnuc_1884.
4) N-Acetyl-L-glutamate 5-semialdehyde => N-Acetylornithine. N-Acetylornithine + 2-Oxoglutarate <=> N-Acetyl-L-glutamate 5-semialdehyde + L-Glutamate (R02283, EC 2.6.1.11). Catalysed by acetylornithine/N-succinyldiaminopimelate aminotransferase: Pnuc_1725.
5) N-Acetylornithine <=> L-Ornithine. N-Acetylornithine + L-Glutamate <=> L-Ornithine + N-Acetyl-L-glutamate (R02282, EC 2.3.1.35). Catalysed by glutamate N-acetyltransferase / amino-acid N-acetyltransferase: Pnuc_0179.

## Reaction sequence 2
1) Carbamoyl phosphate + L-Ornithine => L-Citrulline. Carbamoyl phosphate + L-Ornithine <=> Orthophosphate + L-Citrulline (R01398, EC 2.1.3.3). Catalysed by ornithine carbamoyltransferase: Pnuc_1754.
2) L-Citrulline + L-Aspartate => N-(L-Arginino)succinate. ATP + L-Citrulline + L-Aspartate <=> AMP + Diphosphate + N-(L-Arginino)succinate (R01954, EC 6.3.4.5). Catalysed by argininosuccinate synthase: Pnuc_1753.
3) N-(L-Arginino)succinate => L-Arginine + Fumarate. N-(L-Arginino)succinate <=> Fumarate + L-Arginine (R01086, EC 4.3.2.1). Catalysed by argininosuccinate lyase: Pnuc_0655.

## Reaction sequence 3 (genes listed for only part of it)
1) Ammonia => L-Glutamine. ATP + L-Glutamate + Ammonia <=> ADP + Orthophosphate + L-Glutamine (R00253, EC 6.3.1.2). Catalysed by glutamine synthetase: Pnuc_1255.
2) L-Glutamine => Carbamoyl phosphate. 2 ATP + L-Glutamine + HCO3- + H2O <=> 2 ADP + Orthophosphate + L-Glutamate + Carbamoyl phosphate (R00575, EC 6.3.5.5). Catalysed by carbamoyl-phosphate synthase large subunit: Pnuc_1018; carbamoyl-phosphate synthase small subunit: Pnuc_1019.
3) Carbamoyl phosphate => L-Citrulline. Reaction R01398 (Pnuc_1754), as in step 1 of reaction sequence 2.
4) L-Citrulline => N-(L-Arginino)succinate. Reaction R01954 (Pnuc_1753), as in step 2 of reaction sequence 2.
5) N-(L-Arginino)succinate => L-Arginine. Reaction R01086 (Pnuc_0655), as in step 3 of reaction sequence 2.
6) L-Arginine => CO2 + Ammonia. Reaction R13308. No gene is listed for this step.

## Further reactions
L-Glutamine => Ammonia. L-Glutamine + H2O <=> L-Glutamate + Ammonia (R00256, EC 6.3.5.5). Catalysed by carbamoyl-phosphate synthase large subunit: Pnuc_1018; carbamoyl-phosphate synthase small subunit: Pnuc_1019.
Urea => Ammonia + HCO3-. Urea + 2 H2O <=> HCO3- + 2 Ammonia (R13420, EC 3.5.1.5). Catalysed by urease subunit alpha: Pnuc_1193; urease subunit beta: Pnuc_1194; urease subunit gamma: Pnuc_1196.
2-Oxoglutarate => L-Glutamate. L-Alanine + 2-Oxoglutarate <=> Pyruvate + L-Glutamate (R00258, EC 2.6.1.2). Catalysed by alanine-synthesizing transaminase: Pnuc_0437.

This pathway is Arginine biosynthesis - Polynucleobacter asymbioticus.
KEGG pathway pnu00220
Class: Metabolism > Amino acid metabolism

## Modules complete in this genome
Ornithine biosynthesis, glutamate => ornithine (M00028)
Arginine biosynthesis, ornithine => arginine (M00844)
